L-histidine biosynthesis in Penicillium rubens Wisconsin 54-1255

Class: Amino-acid biosynthesis. Proteins placed by automatic annotation (unreviewed entries).

Sub-pathway: L-histidine from 5-phospho-alpha-D-ribose 1-diphosphate
Step 3 of 9: phosphoribosyl-AMP cyclohydrolase (EC 3.5.4.19); phosphoribosyl-ATP diphosphatase (EC 3.6.1.31); histidinol dehydrogenase (EC 1.1.1.23). Genes: Pc16g14140 (B6H9W1)
  1-(5-phospho-beta-D-ribosyl)-5'-AMP + H2O = 1-(5-phospho-beta-D-ribosyl)-5-[(5-phospho-beta-D-ribosylamino)methylideneamino]imidazole-4-carboxamide [RHEA:20049]
  1-(5-phospho-beta-D-ribosyl)-ATP + H2O = 1-(5-phospho-beta-D-ribosyl)-5'-AMP + diphosphate + H(+) [RHEA:22828]
  L-histidinol + 2 NAD(+) + H2O = L-histidine + 2 NADH + 3 H(+) [RHEA:20641]
Step 4 of 9: 1-(5-phosphoribosyl)-5-[(5-phosphoribosylamino)methylideneamino]imidazole-4-carboxamide isomerase (EC 5.3.1.16). Genes: Pc12g06840 (B6H0P4)
  1-(5-phospho-beta-D-ribosyl)-5-[(5-phospho-beta-D-ribosylamino)methylideneamino]imidazole-4-carboxamide = 5-[(5-phospho-1-deoxy-D-ribulos-1-ylimino)methylamino]-1-(5-phospho-beta-D-ribosyl)imidazole-4-carboxamide [RHEA:15469]
Step 5 of 9: imidazole glycerol-phosphate synthase (EC 4.3.2.10); glutaminase (EC 3.5.1.2). Genes: Pc21g11360 (B6HK56)
  5-[(5-phospho-1-deoxy-D-ribulos-1-ylimino)methylamino]-1-(5-phospho-beta-D-ribosyl)imidazole-4-carboxamide + L-glutamine = D-erythro-1-(imidazol-4-yl)glycerol 3-phosphate + 5-amino-1-(5-phospho-beta-D-ribosyl)imidazole-4-carboxamide + L-glutamate + H(+) [RHEA:24793]
  L-glutamine + H2O = L-glutamate + NH4(+) [RHEA:15889]
Step 6 of 9: imidazoleglycerol-phosphate dehydratase (EC 4.2.1.19). Genes: Pc20g11690 (B6HGA3)
  D-erythro-1-(imidazol-4-yl)glycerol 3-phosphate = 3-(imidazol-4-yl)-2-oxopropyl phosphate + H2O [RHEA:11040]
Step 8 of 9: histidinol-phosphatase (EC 3.1.3.15). Genes: Pc13g06120 (B6H3B9)
  L-histidinol phosphate + H2O = L-histidinol + phosphate [RHEA:14465]
